EMBL GEMs Thermodesulfobacterium commune DSM 2178, a genome-scale metabolic model of Thermodesulfobacterium commune DSM 2178: subsystems with one or two reactions
The model file names no subsystems; reactions are grouped by the subsystem or pathway that their identifiers have in BiGG, VMH, KEGG or MetaCyc, so a group may be only a fragment of its pathway.

Aminosugars metabolism
- N-Acetyl-D-glucosamine 6-phosphate <-> N-Acetyl-D-glucosamine 1-phosphate in the cytosol. Phosphoacetylglucosamine mutase (EC 5.4.2.3), no gene assigned.

Fatty Acid Degradation
- Crotonoyl-CoA + H+ + NADH -> Butanoyl-CoA + NAD+ in the cytosol. Acyl-CoA dehydrogenase (butanoyl-CoA) (EC 1.3.99.2), encoded by WP_038063601.1.
- H+ + Trans-Hex-2-enoyl-CoA + NADH -> Hexanoyl-CoA (n-C6:0CoA) + NAD+ in the cytosol. Acyl-CoA dehydrogenase (hexanoyl-CoA) (EC 1.3.1.44), encoded by WP_038063601.1.

Propanoate metabolism
- ATP + CoA + Propionate (n-C3:0) -> AMP + Propanoyl-CoA + Diphosphate in the cytosol. Acetyl-CoA synthase (propionate) (EC 6.2.1.17), encoded by WP_038060079.1 or WP_038060424.1.

Nucleotides and nucleic acids
- ATP + Deoxycytidine -> ADP + DCMP + H+ in the cytosol. Deoxycytidine kinase (EC 2.7.1.145, 2.7.1.213, 2.7.1.74), no gene assigned.
- ATP + 2-(Formamido)-N1-(5-phospho-D-ribosyl)acetamidine -> ADP + 5-amino-1-(5-phospho-D-ribosyl)imidazole + H+ + Phosphate in the cytosol. Phosphoribosylaminoimidazole synthetase (EC 6.3.3.1), encoded by WP_038063273.1.

Nucleotides
- DAMP + DATP <-> 2 DADP in the cytosol. Adenylate kinase (d form), encoded by WP_038062558.1.
- ATP + H+ + Sulfate -> Adenosine 5'-phosphosulfate + Diphosphate in the cytosol. Sulfate adenylyltransferase (EC 2.7.7.4), encoded by WP_038062628.1.

Coenzymes and prosthetic groups
- 5-amino-1-(5-phospho-D-ribosyl)imidazole + H2O -> 4-Amino-5-hydroxymethyl-2-methylpyrimidine + Glycolaldehyde + 0.5 O2 + Phosphate in the cytosol. 4 amino 5 hydroxymethyl 2 methylpyrimidine synthetase, no gene assigned.

IMP Biosynthesis
- 5-amino-1-(5-phospho-D-ribosyl)imidazole + CO2 <-> 5-amino-1-(5-phospho-D-ribosyl)imidazole-4-carboxylate + H+ in the cytosol. Phosphoribosylaminoimidazole carboxylase (EC 4.1.1.21), no gene assigned.

Tryptophan metabolism
- H2O + NAD+ + Indole 3 acetaldehyde -> 2 H+ + NADH + Indole 3 acetate in the cytosol. Aldehyde dehydrogenase (indole-3-acetaldehyde, NAD) (EC 1.2.1.3), no gene assigned.
- 2-Oxoglutarate + L-Tryptophan <-> L-Glutamate + Indolepyruvate in the cytosol. Tryptophan transaminase (EC 2.6.1.27), encoded by WP_038060041.1 or WP_038060708.1.

Ubiquinone Biosynthesis
- 2-Demethylmenaquinone 8 + S-Adenosyl-L-methionine + H+ -> S-Adenosyl-L-homocysteine + Menaquinol 8 in the cytosol. S-adenosylmethione:2-demthylmenaquinone methyltransferase (menaquinone 8), encoded by WP_038062243.1.

beta-Alanine metabolism
- Beta-Alanine + Pyruvate <-> L-Alanine + Malonate semialdehyde in the cytosol. B alanine pyruvate aminotransferase (EC 2.6.1.18), no gene assigned.

Fatty acid synthesis
- Acetoacetyl-ACP + 11 H+ + 3 Malonyl-[acyl-carrier protein] + 8 NADPH -> 3 Acyl carrier protein + 3 CO2 + Decanoyl-ACP (n-C10:0ACP) + 4 H2O + 8 NADP+ in the cytosol. Fatty acid biosynthesis (n-C10:0), no gene assigned.

Secondary transporters
- 2-Dehydro-3-deoxy-D-gluconate [extracellular space] + H+ [extracellular space] <-> 2-Dehydro-3-deoxy-D-gluconate [cytosol] + H+ [cytosol]. 2-dehydro-3-deoxy-D-gluconate transport via proton symport, reversible, no gene assigned.

Purine metabolism
- ATP + Deoxyguanosine -> ADP + DGMP + H+ in the cytosol. Deoxyguanosine kinase (EC 2.7.1.113, 2.7.1.145, 2.7.1.74), no gene assigned.

Folate biosynthesis
- Dihydroneopterin -> Glycolaldehyde + 2 Amino 4 hydroxy 6 hydroxymethyl 7 8 dihydropteridine in the cytosol. Dihydroneopterin aldolase, no gene assigned.

Polyprenyl Metabolism
- Farnesyl diphosphate + 7 Isopentenyl diphosphate -> 7 Diphosphate + All trans Decaprenyl diphosphate in the cytosol. Decaprenyl synthase (EC 2.5.1.91), encoded by WP_038063480.1.
- Isopentenyl diphosphate + All trans Decaprenyl diphosphate -> Diphosphate + Undecaprenyl diphosphate in the cytosol. Undecaprenyl-diphosphate synthase, encoded by WP_038063480.1.

Fatty acid activation
- ATP + CoA + Hexadecanoate (n-C16:0) -> AMP + Palmitoyl-CoA (n-C16:0CoA) + Diphosphate in the cytosol. Fatty acid  CoA ligase  hexadecanoate (EC 6.2.1.3), no gene assigned.
- ATP + CoA + Octadecanoate (n-C18:0) -> AMP + Diphosphate + Stearoyl-CoA (n-C18:0CoA) in the cytosol. Fatty acid  CoA ligase  octadecanoate (EC 6.2.1.3), no gene assigned.

Methane metabolism
- Formate + NAD+ -> CO2 + NADH in the cytosol. Formate dehydrogenase (EC 1.2.1.2), encoded by WP_038061667.1 and WP_051754491.1.

Wood Ljungadhl Pathway
- CO2 + H+ + Ferredoxin (reduced form 4:2) -> Formate + Ferredoxin (oxidized form 4:2) in the cytosol. Formate Dehydrogenase(Ferredoxin dependent), encoded by WP_038061667.1.
- H+ + 5,10-Methylenetetrahydrofolate + 2 NADH + Ferredoxin (oxidized form 4:2) <-> 5-Methyltetrahydrofolate + 2 NAD+ + Ferredoxin (reduced form 4:2) in the cytosol. 5,10-methylenetetrahydrofolate reductase (Ferredoxin) Electron bifurcating, encoded by WP_038060477.1 and WP_081856504.1.

Phosphate and sulfur
- O2 + Ethanesulfonate + Flavin mononucleotide reduced -> Acetaldehyde + FMN + H+ + H2O + Sulfite in the cytosol. FMN dependent monooxygenase  ethanesulfonate, no gene assigned.

Membrane bioenergetics
- FMN + H+ + NADPH -> NADP+ + Flavin mononucleotide reduced in the cytosol. FMN reductase  NADPH dependent, encoded by WP_038061679.1.

Mannan Metabolism
- 5 H2O + Galactomannan(n=6 repeat units mannose, alpha-1,4 man) -> 2 D-Galactose + 4 D-Mannose in the cytosol. Hydrolysis of galactomannan, no gene assigned.

Glutamate metabolism
- ATP + L-Glutamate + Ammonium -> ADP + L-Glutamine + H+ + Phosphate in the cytosol. Glutamine synthetase (EC 6.3.1.2), encoded by WP_038059981.1 or WP_038060858.1.

Putative Transporters
- 4-Aminobutanoate [cytosol] + L-Glutamate [extracellular space] <-> L-Glutamate [cytosol] + 4-Aminobutanoate [extracellular space]. 4-aminobutyrate/glutamate antiport, no gene assigned.

Glyoxylate and dicarboxylate metabolism
- Glycolate + O2 -> Glyoxylate + Hydrogen peroxide in the cytosol. Glycolate oxidase (EC 1.1.3.15), encoded by WP_038062133.1 or WP_038062740.1.
- Glyoxylate + H2O + O2 -> H+ + Hydrogen peroxide + Oxalate in the cytosol. Glyoxylate dehydrogenase (EC 1.2.3.5), no gene assigned.

Glyoxylate Metabolism
- ATP + (R)-Glycerate -> 3-Phospho-D-glycerate + ADP + H+ in the cytosol. Glycerate kinase (EC 2.7.1.31), no gene assigned.
- Glyoxylate + H+ + NADH -> Glycolate + NAD+ in the cytosol. Glycolate dehydrogenase (NAD) (EC 1.1.1.79), encoded by WP_022855108.1.

Methylglyoxal Metabolism
- H2O + (R)-S-Lactoylglutathione -> Reduced glutathione + H+ + D-Lactate in the cytosol. Hydroxyacylglutathione hydrolase (EC 3.1.2.6), encoded by WP_038060008.1.
- Dihydroxyacetone phosphate -> Methylglyoxal + Phosphate in the cytosol. Methylglyoxal synthase (EC 4.2.3.3), spontaneous (no gene).

Calvin cycle/Pentose phosphate pathway
- (R)-S-Lactoylglutathione <-> Reduced glutathione + Methylglyoxal in the cytosol. Glyoxalase I; Ni-dependent (EC 4.4.1.5), no gene assigned.

Nitrite metabolism
- 2 H+ + NADH + Hydroxylamine -> H2O + NAD+ + Ammonium in the cytosol. Hydroxylamine reductase (EC 1.7.99.1), encoded by WP_038062485.1.

Butanoate metabolism
- CO2 + H2O <-> H+ + Bicarbonate in the cytosol. HCO3 equilibration reaction (EC 4.2.1.1), spontaneous (no gene).

Carbohydrates and related molecules
- ATP + 2-Inosose -> ADP + Dihydroxyacetone phosphate + 2 H+ + Malonate semialdehyde in the cytosol. Inositol catabolic reactions  lumped, no gene assigned.
- 2-Methylcitrate <-> Methylisocitrate in the cytosol. Methyl cis aconitase, no gene assigned.

Channel-type facilitator
- Potassium [cytosol] + H+ [extracellular space] -> H+ [cytosol] + Potassium [extracellular space]. Potassium transport out via proton antiport, encoded by WP_038062224.1 or WP_038062226.1.

Fructose and mannose metabolism
- GTP + H+ + D-Mannose 1-phosphate -> GDP-D-mannose + Diphosphate in the cytosol. Mannose 1 phosphate guanylyltransferase (EC 2.7.7.13), encoded by WP_028843058.1 or WP_081856529.1.

Photosynthesis
- H+ + NADPH + 0.5 O2 -> H2O + NADP+ in the cytosol. Mehler reaction (EC 1.6.3.2), encoded by WP_051754529.1.

Inositol phosphate metabolism
- D-Glucose 6-phosphate -> 1D-myo-Inositol 1-phosphate in the cytosol. Myo Inositol 1 phosphate synthase (EC 5.5.1.4), encoded by WP_038062166.1.

Biomass and maintenance functions
- ATP + H2O -> ADP + H+ + Phosphate in the cytosol. Nucleoside-triphosphatase (ATP) (EC 3.6.4.9), encoded by WP_038060357.1 or WP_038063402.1.
- ATP + H2O -> ADP + H+ + Phosphate in the cytosol. ATP maintenance requirement (EC 3.6.1.15, 3.6.1.3, 3.6.1.5), spontaneous (no gene).

Nitrate Reduction Pathway
- 5 H+ + Nitrite + 2 Ferredoxin (reduced form 4:2) -> H2O + 2 Ferredoxin (oxidized form 4:2) + Hydroxylamine in the cytosol. Nitrite Reductase (hydroxylamine forming), no gene assigned.

Glycine, serine and threonine metabolism
- 2-Oxobutanoate + CoA + NAD+ -> CO2 + NADH + Propanoyl-CoA in the cytosol. 2-Oxobutanoate dehydrogenase, cytosolic, no gene assigned.

Valine, leucine and isoleucine degradation
- (S)-3-Methyl-2-oxopentanoate + CoA + NAD+ -> CO2 + NADH + 2-Methylbutanoyl-CoA in the cytosol. 2-oxoisovalerate dehydrogenase (acylating; 3-methyl-2-oxopentanoate) (EC 1.2.1.25), no gene assigned.

Photorespiration/Glyoxylate Degredation
- H+ + Oxalate -> CO2 + Formate in the cytosol. Oxalate decarboxylase (EC 4.1.1.2), encoded by WP_038061817.1.

Aromatic Acid Breakdown
- Phenylacetic acid [extracellular space] <-> Phenylacetic acid [periplasm]. Phenylacetic acid transport via outer membrane porin, no gene assigned.

TCA cycle
- ATP + Bicarbonate + Pyruvate -> ADP + H+ + Oxaloacetate + Phosphate in the cytosol. Pyruvate carboxylase (EC 6.4.1.1), encoded by WP_038060416.1 or WP_038063086.1.

Pentose and glucuronate interconversions
- H+ [extracellular space] + Ribitol [extracellular space] -> H+ [cytosol] + Ribitol [cytosol]. Ribitol transport in via proton symporter, no gene assigned.
- NAD+ + Ribitol <-> H+ + NADH + D-Ribulose in the cytosol. Ribitol dehydrogenase (EC 1.1.1.56), no gene assigned.

Alanine, aspartate and glutamate metabolism
- Pyruvate + L-Serine <-> L-Alanine + Hydroxypyruvate in the cytosol. Serine-pyruvate aminotransferase (EC 2.6.1.51), encoded by WP_038060639.1.

Oxidoreduction of electron transfer metabolites
- H+ + NADPH + Succinyl-CoA <-> CoA + NADP+ + Succinic semialdehyde in the cytosol. Succinyl-coA reductase (NADPH) (EC 1.2.1.76), no gene assigned.

Lipopolysaccharide biosynthesis
- DTDP-L-rhamnose + NADP+ <-> DTDP-4-dehydro-6-deoxy-L-mannose + H+ + NADPH in the cytosol. DTDP-4-dehydrorhamnose reductase (EC 1.1.1.133), encoded by WP_022856037.1.

Cofactor and Prosthetic Group Metabolism
- Hydrogen peroxide + Reduced thioredoxin -> 2 H2O + Oxidized thioredoxin in the cytosol. Hydrogen peroxide reductase (thioredoxin) (EC 1.11.1.16), encoded by WP_022855410.1 and WP_038063167.1.

Glycine, serine, alanine, and threonine metabolism
- L-Threonine -> Acetaldehyde + Glycine in the cytosol. Threonine aldolase (EC 4.1.2.5), encoded by WP_038062823.1.

Aminosugar metabolism
- H2O + UDP-N-acetyl-D-glucosamine -> N-Acetyl-D-mannosamine + H+ + UDP in the cytosol. UDP-N-acetyl-D-glucosamine 2-epimerase (Hydrolysis) (EC 5.1.3.7), encoded by WP_038060120.1.